Organism: Methyloprofundus sp., genome GCA_016592635.1 (Gammaproteobacteria); 7 of 37 orthologous groups of one pathway present.

- FlgN, Flagellar biosynthesis/type III secretory pathway chaperone FlgN (COG3418): methR_P2845 (BCG65032.1, 163 aa)
- MltE, Lytic murein transglycosylase or regulatory protein (may contain LysM/invasin domain), includes type III secretion system proteins IagB/IpgF/YsaH (COG0741): methR_P1657 (BCG63910.1, 629 aa), methR_P1719 (BCG63967.1, 516 aa), methR_P1789 (BCG64024.1, 401 aa), methR_P1938 (BCG64170.1, 195 aa), methR_P2773 (BCG64973.1, 625 aa)
- SctL, Flagellar biosynthesis/Type III secretion system stator protein FliH/YscL/OrgB/HrpE, SctL family (COG1317): methR_P1861 (BCG64095.1, 241 aa)
- SctN, Flagellar biosynthesis/Type III secretion system ATPase FliI/YscN/InvC/EscN, SctN family (COG1157): methR_P1860 (BCG64094.1, 454 aa)
- SctQ, Flagellar biosynthesis/Type III secretion system protein FliN/YscQ/SpaO/HrcQ, SctQ family (COG1886): methR_P2465 (BCG64674.1, 152 aa)
- YlqH, Type III secretion system substrate exporter, FlhB-like (COG2257): methR_P2262 (BCG64481.1, 94 aa)
- YopM, Type III secretion system effector YopM, contains leucine-rich repeats (COG4886): methR_P2862 (BCG65049.1, 179 aa)
Not found in this genome: LcrH (COG6021), LcrQ (COG6030), SctA (COG6009), SctB (COG6010), SctD (COG6011), SctE (COG5613), SctF (COG6012), SctG (COG3126), SctI (COG6013), SctJ (COG4669), SctK (COG6014), SctO (COG6015), SctP (COG6016), SctR (COG4790), SctS (COG4794), SctT (COG4791), SctU (COG4792), SctV (COG4789), SctW (COG6017), SycN (COG6023), TyeA (COG6024), YopE (COG6025), YopH (COG5599), YopP (COG6026), YopR (COG6028), YopT (COG6029), YscB (COG6020), YscE (COG6019), YscG (COG6018), YscX (COG6022)

Pathway or system: Type III secretion system.
